A KEGG organism pathway
Organism: Cohnella cholangitidis (Prokaryotes > Bacteria > Bacilli > Cohnella)
Projected from a reference pathway through KEGG orthologs, so not all of it need apply to this organism.
Only part of this genome's gene assignments is listed here.

[Reactions]
* UDP-glucose <=> UDP-glucuronate. UDP-glucose + H2O + 2 NAD+ <=> UDP-glucuronate + 2 NADH + 2 H+ (R00286, EC 1.1.1.22). Catalysed by UDPglucose 6-dehydrogenase: FPL14_05855, FPL14_10800.
* D-Glucose 1-phosphate => UDP-glucose. UTP + D-Glucose 1-phosphate <=> Diphosphate + UDP-glucose (R00289, EC 2.7.7.9). Catalysed by UTP--glucose-1-phosphate uridylyltransferase: galU (FPL14_10795), galU (FPL14_20105).
* D-Glucuronate <=> D-Fructuronate (R01482, EC 5.3.1.12). Catalysed by glucuronate isomerase: uxaC (FPL14_21630), uxaC (FPL14_24600).
* D-Galacturonate <=> D-Tagaturonate (R01983, EC 5.3.1.12). Catalysed by glucuronate isomerase: uxaC.
* 2,5-Dioxopentanoate => 2-Oxoglutarate. 2,5-Dioxopentanoate + NAD+ + H2O <=> 2-Oxoglutarate + NADH + H+ (R11768, EC 1.2.1.-). Catalysed by alpha-ketoglutaric semialdehyde dehydrogenase: FPL14_24940.
* D-Xylose <=> D-Xylulose (R01432, EC 5.3.1.5). Catalysed by xylose isomerase: xylA (FPL14_09685).
* 5-Dehydro-4-deoxy-D-glucuronate <=> (4S)-4,6-Dihydroxy-2,5-dioxohexanoate (R04383, EC 5.3.1.17). Catalysed by 4-deoxy-L-threo-5-hexosulose-uronate ketol-isomerase: kduI (FPL14_06715).
* 2-Dehydro-3-deoxy-D-gluconate <=> (4S)-4,6-Dihydroxy-2,5-dioxohexanoate. 2-Dehydro-3-deoxy-D-gluconate + NAD+ <=> (4S)-4,6-Dihydroxy-2,5-dioxohexanoate + NADH + H+ (R01542, EC 1.1.1.127). Catalysed by 2-dehydro-3-deoxy-D-gluconate 5-dehydrogenase: kduD (FPL14_06705).
* D-Ribulose <=> D-Ribulose 5-phosphate. ATP + D-Ribulose <=> ADP + D-Ribulose 5-phosphate (R01526, EC 2.7.1.16). Catalysed by L-ribulokinase: FPL14_19665.
* D-Ribulose 1-phosphate <=> Glycerone phosphate + Glycolaldehyde (R12696, EC 4.1.2.17). Catalysed by L-fuculose-phosphate aldolase: FPL14_25530.
* L-Ribulose <=> L-Ribulose 5-phosphate. ATP + L-Ribulose <=> ADP + L-Ribulose 5-phosphate (R02439, EC 2.7.1.16). Catalysed by L-ribulokinase: FPL14_19665.
* L-Ribulose 5-phosphate <=> D-Xylulose 5-phosphate (R05850, EC 5.1.3.4). Catalysed by L-ribulose-5-phosphate 4-epimerase: araD (FPL14_19660).

This pathway is Pentose and glucuronate interconversions - Cohnella cholangitidis.
KEGG pathway cchl00040
Class: Metabolism > Carbohydrate metabolism
